# Protein processing in endoplasmic reticulum - Sediminispirochaeta smaragdinae
KEGG pathway ssm04141
Organism: Sediminispirochaeta smaragdinae (Prokaryotes > Bacteria > Spirochaetota > Sediminispirochaeta)
Genes are placed on KEGG's reference pathway by orthology. The organism may not use every step.
Class: Genetic Information Processing > Folding, sorting and degradation

Genes
* Spirs_0285: Heat shock protein Hsp90 [K04079]
* Spirs_0485: heat shock protein Hsp20 [K13993]
* Spirs_1685: heat shock protein Hsp20 [K13993]
* Spirs_1686: heat shock protein Hsp20 [K13993]
* Spirs_4036: heat shock protein Hsp20 [K13993]
